# Carbohydrate metabolism > fermentation > acetic acid biosynthesis > aldehyde dehydrogenase (ALDH2B)

Organism: Citrus clementina
Source: MapMan bin assignment (PLAZA 5.0)

Genes assigned to this bin (2):
- LOC18043998 (aldehyde dehydrogenase family 2 member B7, mitochondrial)
- LOC18046088 (aldehyde dehydrogenase family 2 member B4, mitochondrial)

Identifier: 3.11.1.3
Parent bin: Carbohydrate metabolism > fermentation > acetic acid biosynthesis
